A KEGG organism pathway
Organism: Sediminicurvatus halobius (Prokaryotes > Bacteria > other Gammaproteobacteria > Sediminicurvatus)
Genes are placed on KEGG's reference pathway by orthology. The organism may not use every step.

Reaction sequence 1:
(1) L-Arginine => Agmatine. L-Arginine <=> Agmatine + CO2 (R00566, EC 4.1.1.19). Catalysed by arginine decarboxylase: speA (LMH63_01180).
(2) Agmatine => Putrescine. Agmatine + H2O <=> Putrescine + Urea (R01157, EC 3.5.3.11). Catalysed by agmatinase: LMH63_12180, speB (LMH63_16660), LMH63_17765.
(3) New starting compound: S-Adenosyl-L-methionine => S-Adenosylmethioninamine. S-Adenosyl-L-methionine + H+ <=> S-Adenosylmethioninamine + CO2 (R00178, EC 4.1.1.50). Catalysed by S-adenosylmethionine decarboxylase: speD (LMH63_01955).
(4) S-Adenosylmethioninamine + Putrescine => Spermidine. S-Adenosylmethioninamine + Putrescine <=> 5'-Methylthioadenosine + Spermidine (R01920, EC 2.5.1.16). Catalysed by spermidine synthase: speE (LMH63_01175), LMH63_12185.

Reaction sequence 2:
(1) L-Glutamate => L-Glutamyl 5-phosphate. ATP + L-Glutamate <=> ADP + L-Glutamyl 5-phosphate (R00239, EC 2.7.2.11). Catalysed by glutamate 5-kinase: proB (LMH63_04430).
(2) L-Glutamyl 5-phosphate => L-Glutamate 5-semialdehyde. L-Glutamate 5-semialdehyde + Orthophosphate + NADP+ <=> L-Glutamyl 5-phosphate + NADPH + H+ (R03313, EC 1.2.1.41). Catalysed by glutamate-5-semialdehyde dehydrogenase: LMH63_03800.
(3) L-Glutamate 5-semialdehyde <=> (S)-1-Pyrroline-5-carboxylate. L-Glutamate 5-semialdehyde <=> (S)-1-Pyrroline-5-carboxylate + H2O (R03314). Non-enzymatic.
(4) (S)-1-Pyrroline-5-carboxylate <=> L-Proline. L-Proline + NADP+ <=> (S)-1-Pyrroline-5-carboxylate + NADPH + H+ (R01251, EC 1.5.1.2). Catalysed by pyrroline-5-carboxylate reductase: proC (LMH63_01710).

Reaction sequence 3:
(1) L-Proline => (S)-1-Pyrroline-5-carboxylate. L-Proline + Quinone <=> (S)-1-Pyrroline-5-carboxylate + Hydroquinone (R01253, EC 1.5.5.2). Catalysed by RHH-type transcriptional regulator, proline utilization regulon repressor / proline dehydrogenase / delta 1-pyrroline-5-carboxylate dehydrogenase: putA (LMH63_09765).
(2) (S)-1-Pyrroline-5-carboxylate <=> L-Glutamate 5-semialdehyde. L-Glutamate 5-semialdehyde <=> (S)-1-Pyrroline-5-carboxylate + H2O (R03314). Non-enzymatic.
(3) L-Glutamate 5-semialdehyde => L-Glutamate. L-Glutamate 5-semialdehyde + NADP+ + H2O <=> L-Glutamate + NADPH + H+ (R13148, EC 1.2.1.88). Catalysed by RHH-type transcriptional regulator, proline utilization regulon repressor / proline dehydrogenase / delta 1-pyrroline-5-carboxylate dehydrogenase: putA.

Reaction sequence 4 (genes listed for only part of it):
(1) Putrescine => gamma-L-Glutamylputrescine. Reaction R07414. No gene is listed for this step.
(2) gamma-L-Glutamylputrescine => gamma-Glutamyl-gamma-aminobutyraldehyde. gamma-L-Glutamylputrescine + H2O + Oxygen <=> gamma-Glutamyl-gamma-aminobutyraldehyde + Ammonia + Hydrogen peroxide (R07415, EC 1.4.3.-). Catalysed by gamma-glutamylputrescine oxidase: LMH63_16625, LMH63_16655.
(3) gamma-Glutamyl-gamma-aminobutyraldehyde => 4-(L-gamma-Glutamylamino)butanoate. gamma-Glutamyl-gamma-aminobutyraldehyde + NAD+ + H2O <=> 4-(L-gamma-Glutamylamino)butanoate + NADH + H+ (R07417, EC 1.2.1.99). Catalysed by 4-(gamma-glutamylamino)butanal dehydrogenase: LMH63_16635. Alternatively: gamma-Glutamyl-gamma-aminobutyraldehyde + NADP+ + H2O <=> 4-(L-gamma-Glutamylamino)butanoate + NADPH + H+ (R07418, EC 1.2.1.99). Catalysed by 4-(gamma-glutamylamino)butanal dehydrogenase: LMH63_16635.
(4) 4-(L-gamma-Glutamylamino)butanoate => 4-Aminobutanoate. Reaction R07419. No gene is listed for this step.

Further reactions:
- N4-Acetylaminobutanal => 4-Acetamidobutanoate. N4-Acetylaminobutanal + NAD+ + H2O <=> 4-Acetamidobutanoate + NADH + H+ (R05050, EC 1.2.1.3). Catalysed by aldehyde dehydrogenase (NAD+): LMH63_17405.
- (S)-1-Pyrroline-5-carboxylate <=> L-Proline. L-Proline + NAD+ <=> (S)-1-Pyrroline-5-carboxylate + NADH + H+ (R01248, EC 1.5.1.2). Catalysed by pyrroline-5-carboxylate reductase: proC.
- 4-Guanidinobutanamide => 4-Guanidinobutanoate. 4-Guanidinobutanamide + H2O <=> 4-Guanidinobutanoate + Ammonia (R03180, EC 3.5.1.4). Catalysed by amidase: LMH63_15050.
- 4-Aminobutyraldehyde => 4-Aminobutanoate. 4-Aminobutyraldehyde + NADP+ + H2O <=> 4-Aminobutanoate + NADPH + H+ (R01986, EC 1.2.1.3). Catalysed by aldehyde dehydrogenase (NAD+): LMH63_17405.
- 4-Aminobutyraldehyde => 4-Aminobutanoate. 4-Aminobutyraldehyde + NAD+ + H2O <=> 4-Aminobutanoate + NADH + H+ (R02549, EC 1.2.1.3). Catalysed by aldehyde dehydrogenase (NAD+): LMH63_17405.
- Creatinine <=> Creatine. Creatinine + H2O <=> Creatine (R01884, EC 3.5.2.10). Catalysed by creatinine amidohydrolase: LMH63_06945, LMH63_11570.
- Creatinine => N-Methylhydantoin. Creatinine + H2O <=> N-Methylhydantoin + Ammonia (R02922, EC 3.5.4.21). Catalysed by cytosine/creatinine deaminase: LMH63_09890.
- L-Glutamate 5-semialdehyde => L-Glutamate. L-Glutamate 5-semialdehyde + NAD+ + H2O <=> L-Glutamate + NADH + H+ (R00245, EC 1.2.1.88). Catalysed by RHH-type transcriptional regulator, proline utilization regulon repressor / proline dehydrogenase / delta 1-pyrroline-5-carboxylate dehydrogenase: putA.
- (S)-1-Pyrroline-5-carboxylate => L-Glutamate. (S)-1-Pyrroline-5-carboxylate + NAD+ + 2 H2O <=> L-Glutamate + NADH + H+ (R00707, EC 1.2.1.88). Catalysed by RHH-type transcriptional regulator, proline utilization regulon repressor / proline dehydrogenase / delta 1-pyrroline-5-carboxylate dehydrogenase: putA.
- L-1-Pyrroline-3-hydroxy-5-carboxylate => Hydroxyproline. Hydroxyproline + NAD+ <=> L-1-Pyrroline-3-hydroxy-5-carboxylate + NADH + H+ (R03291, EC 1.5.1.2). Catalysed by pyrroline-5-carboxylate reductase: proC.
- L-1-Pyrroline-3-hydroxy-5-carboxylate => Hydroxyproline. Hydroxyproline + NADP+ <=> L-1-Pyrroline-3-hydroxy-5-carboxylate + NADPH + H+ (R03293, EC 1.5.1.2). Catalysed by pyrroline-5-carboxylate reductase: proC.
- L-4-Hydroxyglutamate semialdehyde => L-erythro-4-Hydroxyglutamate. L-erythro-4-Hydroxyglutamate + NADH + H+ <=> L-4-Hydroxyglutamate semialdehyde + NAD+ + H2O (R05051, EC 1.2.1.88). Catalysed by RHH-type transcriptional regulator, proline utilization regulon repressor / proline dehydrogenase / delta 1-pyrroline-5-carboxylate dehydrogenase: putA.
- L-erythro-4-Hydroxyglutamate => (4R)-4-Hydroxy-2-oxoglutarate. L-erythro-4-Hydroxyglutamate + 2-Oxoglutarate <=> (4R)-4-Hydroxy-2-oxoglutarate + L-Glutamate (R05052, EC 2.6.1.1). Catalysed by aspartate aminotransferase: LMH63_06760, LMH63_08485, LMH63_14565.
- L-erythro-4-Hydroxyglutamate => (4R)-4-Hydroxy-2-oxoglutarate. D-Aspartate + (4R)-4-Hydroxy-2-oxoglutarate <=> Oxaloacetate + L-erythro-4-Hydroxyglutamate (R05053, EC 2.6.1.21). Catalysed by D-alanine transaminase: LMH63_10015.
- L-1-Pyrroline-3-hydroxy-5-carboxylate => L-erythro-4-Hydroxyglutamate. L-1-Pyrroline-3-hydroxy-5-carboxylate + NAD+ + 2 H2O <=> L-erythro-4-Hydroxyglutamate + NADH + H+ (R04444, EC 1.2.1.88). Catalysed by RHH-type transcriptional regulator, proline utilization regulon repressor / proline dehydrogenase / delta 1-pyrroline-5-carboxylate dehydrogenase: putA.
- L-1-Pyrroline-3-hydroxy-5-carboxylate => L-erythro-4-Hydroxyglutamate. L-1-Pyrroline-3-hydroxy-5-carboxylate + NADP+ + 2 H2O <=> L-erythro-4-Hydroxyglutamate + NADPH + H+ (R04445, EC 1.2.1.88). Catalysed by RHH-type transcriptional regulator, proline utilization regulon repressor / proline dehydrogenase / delta 1-pyrroline-5-carboxylate dehydrogenase: putA.
- L-Proline <=> D-Proline (R01255, EC 5.1.1.4). Catalysed by proline racemase: LMH63_07155, LMH63_18915.

The pathway described above: Arginine and proline metabolism - Sediminicurvatus halobius
KEGG pathway shai00330
Class: Metabolism > Amino acid metabolism

Modules complete in this genome:
- Polyamine biosynthesis, arginine => agmatine => putrescine => spermidine (M00133)
- Proline biosynthesis, glutamate => proline (M00015)
- Proline degradation, proline => glutamate (M00970)
